A KEGG organism pathway
Organism: Gemmata massiliana (Prokaryotes > Bacteria > Planctomycetota > Gemmata)
Derived from the reference map by orthology, which does not show that the pathway is active here.

Reaction sequence 1
1. Pyruvate + Thiamin diphosphate => 2-(alpha-Hydroxyethyl)thiamine diphosphate. Pyruvate + Thiamin diphosphate <=> 2-(alpha-Hydroxyethyl)thiamine diphosphate + CO2 (R00014, EC 1.2.4.1). Catalysed by pyruvate dehydrogenase E1 component: SOIL9_31720.
2. 2-(alpha-Hydroxyethyl)thiamine diphosphate + Enzyme N6-(lipoyl)lysine <=> [Dihydrolipoyllysine-residue acetyltransferase] S-acetyldihydrolipoyllysine + Thiamin diphosphate (R03270, EC 1.2.4.1). Catalysed by pyruvate dehydrogenase E1 component: SOIL9_31720.
3. [Dihydrolipoyllysine-residue acetyltransferase] S-acetyldihydrolipoyllysine <=> Acetyl-CoA + Enzyme N6-(dihydrolipoyl)lysine. Acetyl-CoA + Enzyme N6-(dihydrolipoyl)lysine <=> CoA + [Dihydrolipoyllysine-residue acetyltransferase] S-acetyldihydrolipoyllysine (R02569, EC 2.3.1.12). Catalysed by pyruvate dehydrogenase E2 component (dihydrolipoyllysine-residue acetyltransferase): SOIL9_31700, SOIL9_79590.
- Alternative to steps 1-3: Pyruvate => Acetyl-CoA. Pyruvate + CoA + NAD+ <=> Acetyl-CoA + CO2 + NADH + H+ (R00209, EC 1.2.1.104). Catalysed by pyruvate dehydrogenase E1 component: SOIL9_31720; dihydrolipoyl dehydrogenase: SOIL9_55200, SOIL9_74420; pyruvate dehydrogenase E2 component (dihydrolipoyllysine-residue acetyltransferase): SOIL9_31700, SOIL9_79590. Alternatively: 2 Reduced ferredoxin + Acetyl-CoA + CO2 + 2 H+ <=> 2 Oxidized ferredoxin + Pyruvate + CoA (R01196, EC 1.2.7.11). Catalysed by 2-oxoglutarate/2-oxoacid ferredoxin oxidoreductase subunit alpha: SOIL9_65220; 2-oxoglutarate/2-oxoacid ferredoxin oxidoreductase subunit beta: SOIL9_65210.
4. Enzyme N6-(dihydrolipoyl)lysine <=> Enzyme N6-(lipoyl)lysine. Enzyme N6-(dihydrolipoyl)lysine + NAD+ <=> Enzyme N6-(lipoyl)lysine + NADH + H+ (R07618, EC 1.8.1.4). Catalysed by dihydrolipoyl dehydrogenase: SOIL9_55200, SOIL9_74420.

Further reactions
- Pyruvate <=> Phosphoenolpyruvate. ATP + Pyruvate + Orthophosphate <=> AMP + Phosphoenolpyruvate + Diphosphate (R00206, EC 2.7.9.1). Catalysed by pyruvate, orthophosphate dikinase: SOIL9_53970.
- Acetyl phosphate <=> Acetate. ATP + Acetate <=> ADP + Acetyl phosphate (R00315, EC 2.7.2.1). Catalysed by acetate kinase: SOIL9_07550.
- Oxaloacetate <=> (S)-Malate. (S)-Malate + NAD+ <=> Oxaloacetate + NADH + H+ (R00342, EC 1.1.1.37). Catalysed by malate dehydrogenase: SOIL9_11650.
- Phosphoenolpyruvate => Pyruvate. ATP + Pyruvate <=> ADP + Phosphoenolpyruvate (R00200, EC 2.7.1.40). Catalysed by pyruvate kinase: SOIL9_58040.
- Acetyl phosphate => Acetate. Acetyl phosphate + H2O <=> Acetate + Orthophosphate (R00317, EC 3.6.1.7). Catalysed by acylphosphatase: SOIL9_31390.
- Acetate <=> Acetyl adenylate. ATP + Acetate <=> Diphosphate + Acetyl adenylate (R00316, EC 6.2.1.1). Catalysed by acetyl-CoA synthetase: SOIL9_38680.
- Acetyl adenylate <=> Acetyl-CoA. Acetyl adenylate + CoA <=> AMP + Acetyl-CoA (R00236, EC 6.2.1.1). Catalysed by acetyl-CoA synthetase: SOIL9_38680.
- Acetyl-CoA => Acetoacetyl-CoA. 2 Acetyl-CoA <=> CoA + Acetoacetyl-CoA (R00238, EC 2.3.1.9). Catalysed by acetyl-CoA C-acetyltransferase: SOIL9_50660.
- Pyruvate => Oxaloacetate. ATP + Pyruvate + HCO3- <=> ADP + Orthophosphate + Oxaloacetate (R00344, EC 6.4.1.1). Catalysed by pyruvate carboxylase: SOIL9_27740.
- Acetyl-CoA => Malonyl-CoA. ATP + Acetyl-CoA + HCO3- <=> ADP + Orthophosphate + Malonyl-CoA (R00742, EC 6.4.1.2). Catalysed by acetyl-CoA carboxylase, biotin carboxylase subunit: SOIL9_72100; acetyl-CoA carboxylase carboxyl transferase subunit alpha: SOIL9_27590; acetyl-CoA carboxylase carboxyl transferase subunit beta: SOIL9_11600; acetyl-CoA carboxylase biotin carboxyl carrier protein: SOIL9_72090.
- Acetyl-CoA => alpha-Isopropylmalate. alpha-Isopropylmalate + CoA <=> Acetyl-CoA + 3-Methyl-2-oxobutanoic acid + H2O (R01213, EC 2.3.3.13). Catalysed by 2-isopropylmalate synthase: SOIL9_12020, SOIL9_33480.
- Phosphoenolpyruvate => Pyruvate. Nucleoside triphosphate + Pyruvate <=> NDP + Phosphoenolpyruvate (R02320, EC 2.7.1.40). Catalysed by pyruvate kinase: SOIL9_58040.
- Oxaloacetate <=> Phosphoenolpyruvate. GTP + Oxaloacetate <=> GDP + Phosphoenolpyruvate + CO2 (R00431, EC 4.1.1.32). Catalysed by phosphoenolpyruvate carboxykinase (GTP): SOIL9_05870.
- Oxaloacetate <=> Phosphoenolpyruvate. ITP + Oxaloacetate <=> IDP + Phosphoenolpyruvate + CO2 (R00726, EC 4.1.1.32). Catalysed by phosphoenolpyruvate carboxykinase (GTP): SOIL9_05870.
- (S)-Malate <=> Fumarate. (S)-Malate <=> Fumarate + H2O (R01082, EC 4.2.1.2). Catalysed by fumarate hydratase, class II: SOIL9_04060.
- (S)-Lactate <=> Pyruvate. (S)-Lactate + NAD+ <=> Pyruvate + NADH + H+ (R00703, EC 1.1.1.27). Catalysed by L-lactate dehydrogenase: SOIL9_08790.
- Ethanol <=> Acetaldehyde. Ethanol + NADP+ <=> Acetaldehyde + NADPH + H+ (R00746, EC 1.1.1.2). Catalysed by alcohol/geraniol dehydrogenase (NADP+): SOIL9_73480; alcohol dehydrogenase (NADP+): SOIL9_45700.
- Acetaldehyde <=> Acetate. Acetaldehyde + NAD+ + H2O <=> Acetate + NADH + H+ (R00710, EC 1.2.1.3). Catalysed by aldehyde dehydrogenase (NAD+): SOIL9_59540, SOIL9_82990.
- Ethanol <=> Acetaldehyde. Ethanol + NAD+ <=> Acetaldehyde + NADH + H+ (R00754, EC 1.1.1.1). Catalysed by S-(hydroxymethyl)glutathione dehydrogenase / alcohol dehydrogenase: SOIL9_38310.
- (R)-S-Lactoylglutathione => (R)-Lactate. (R)-S-Lactoylglutathione + H2O <=> Glutathione + (R)-Lactate (R01736, EC 3.1.2.6). Catalysed by hydroxyacylglutathione hydrolase: SOIL9_01010, unnamed protein product (SOIL9_83550).

This pathway is Pyruvate metabolism - Gemmata massiliana.
KEGG pathway gms00620
Class: Metabolism > Carbohydrate metabolism

Modules complete in this genome
- Pyruvate oxidation, pyruvate => acetyl-CoA (M00307)
